Carbon fixation in photosynthetic organisms - Corynebacterium rouxii
KEGG pathway crf00710
Organism: Corynebacterium rouxii (Prokaryotes > Bacteria > Actinomycetota > Corynebacterium)
The steps and any description are KEGG's general ones. This genome's genes are matched to them by orthology.
Only part of this genome's gene assignments is listed here.
Class: Metabolism > Energy metabolism

CAM (Crassulacean acid metabolism), dark (module M00168, complete in this genome)
1. Phosphoenolpyruvate + CO2 => Oxaloacetate. Orthophosphate + Oxaloacetate <=> H2O + Phosphoenolpyruvate + CO2 (R00345, EC 4.1.1.31). Catalysed by phosphoenolpyruvate carboxylase: FRC0190_01092.
2. Oxaloacetate => (S)-Malate. (S)-Malate + NAD+ <=> Oxaloacetate + NADH + H+ (R00342, EC 1.1.1.37). Catalysed by malate dehydrogenase: FRC0190_01812.

Reductive pentose phosphate cycle (Calvin cycle) (module M00165, partly present)
1. CO2 + D-Ribulose 1,5-bisphosphate => 3-Phospho-D-glycerate. Reaction R00024.
2. 3-Phospho-D-glycerate => 3-Phospho-D-glyceroyl phosphate. ATP + 3-Phospho-D-glycerate <=> ADP + 3-Phospho-D-glyceroyl phosphate (R01512, EC 2.7.2.3). Catalysed by phosphoglycerate kinase: FRC0190_01344.
3. 3-Phospho-D-glyceroyl phosphate => D-Glyceraldehyde 3-phosphate. D-Glyceraldehyde 3-phosphate + Orthophosphate + NAD+ <=> 3-Phospho-D-glyceroyl phosphate + NADH + H+ (R01061, EC 1.2.1.12). Catalysed by glyceraldehyde 3-phosphate dehydrogenase (phosphorylating): FRC0190_00849, FRC0190_01345.
4. D-Glyceraldehyde 3-phosphate <=> Glycerone phosphate (R01015, EC 5.3.1.1). Catalysed by triosephosphate isomerase (TIM): FRC0190_01343.
5. D-Glyceraldehyde 3-phosphate + Glycerone phosphate => D-Fructose 1,6-bisphosphate. D-Fructose 1,6-bisphosphate <=> Glycerone phosphate + D-Glyceraldehyde 3-phosphate (R01068, EC 4.1.2.13). Catalysed by fructose-bisphosphate aldolase, class II: FRC0190_02126.
6. D-Fructose 1,6-bisphosphate => D-Fructose 6-phosphate. D-Fructose 1,6-bisphosphate + H2O <=> D-Fructose 6-phosphate + Orthophosphate (R00762, EC 3.1.3.11). Catalysed by fructose-1,6-bisphosphatase II: FRC0190_00897.
7. D-Fructose 6-phosphate + D-Glyceraldehyde 3-phosphate <=> D-Erythrose 4-phosphate + D-Xylulose 5-phosphate (R01067, EC 2.2.1.1). Catalysed by transketolase: FRC0190_01337.
8. D-Erythrose 4-phosphate + Glycerone phosphate => Sedoheptulose 1,7-bisphosphate. Sedoheptulose 1,7-bisphosphate <=> Glycerone phosphate + D-Erythrose 4-phosphate (R01829, EC 4.1.2.13). Catalysed by fructose-bisphosphate aldolase, class II: FRC0190_02126.
9. From the product of step 7: D-Erythrose 4-phosphate + D-Fructose 6-phosphate => Sedoheptulose 7-phosphate + D-Glyceraldehyde 3-phosphate. Sedoheptulose 7-phosphate + D-Glyceraldehyde 3-phosphate <=> D-Erythrose 4-phosphate + D-Fructose 6-phosphate (R08575, EC 2.2.1.2). Catalysed by transaldolase: FRC0190_01338.
10. From the product of step 8: Sedoheptulose 1,7-bisphosphate => Sedoheptulose 7-phosphate. Reaction R01845.
11. Sedoheptulose 7-phosphate + D-Glyceraldehyde 3-phosphate <=> D-Ribose 5-phosphate + D-Xylulose 5-phosphate (R01641, EC 2.2.1.1). Catalysed by transketolase: FRC0190_01337.
12. D-Ribose 5-phosphate => D-Ribulose 5-phosphate. Reaction R01056.
13. From the product of step 11: D-Xylulose 5-phosphate => D-Ribulose 5-phosphate. D-Ribulose 5-phosphate <=> D-Xylulose 5-phosphate (R01529, EC 5.1.3.1). Catalysed by ribulose-phosphate 3-epimerase: FRC0190_01355.
14. D-Ribulose 5-phosphate => D-Ribulose 1,5-bisphosphate. Reaction R01523.

Modules complete in this genome
* CAM (Crassulacean acid metabolism), dark (M00168)
